AMP biosynthesis via salvage pathway in Micromonospora marina

Class: Purine metabolism. Proteins placed by automatic annotation (unreviewed entries).

Sub-pathway: AMP from ADP
Step 1 of 1: adenylate kinase (EC 2.7.4.3). Genes: adk (GA0070215_101340, A0A1C4UA07)
  AMP + ATP = 2 ADP [RHEA:12973]

Sub-pathway: AMP from adenine
Step 1 of 1: adenine phosphoribosyltransferase (EC 2.4.2.7). Genes: apt (GA0070215_119132, A0A1C4ZRL0)
  AMP + diphosphate = 5-phospho-alpha-D-ribose 1-diphosphate + adenine [RHEA:16609]
